Thiamine metabolism in unclassified Lachnospiraceae (metagenomic species pangenome msp_1777)
Subsystem of Gut microbiome atlas model msp_1777, a genome-scale metabolic model of unclassified Lachnospiraceae (metagenomic species pangenome msp_1777). It holds 8 reactions.
The model file names no subsystems; reactions are grouped by the subsystem or pathway that their identifiers have in BiGG, VMH, KEGG or MetaCyc, so a group may be only a fragment of its pathway.

1. ATP:4-amino-5-hydroxymethyl-2-methylpyrimidine 5-phosphotransferase, EC 2.7.1.49
   ATP + Toxopyrimidine → ADP + 4-Amino-5-phosphomethyl-2-methylpyrimidine  (cytosol)

2. ATP:4-amino-2-methyl-5-phosphomethylpyrimidine phosphotransferase, EC 2.7.4.7
   ATP + 4-Amino-5-phosphomethyl-2-methylpyrimidine ⇌ ADP + 4-Amino-2-methyl-5-diphosphomethylpyrimidine  (cytosol)

3. 2-Methyl-4-amino-5-hydroxymethylpyrimidine-diphosphate:4-methyl-5-, EC 2.5.1.3
   H+ + 4-Methyl-5--2-phosphoethyl-thiazole + 4-Amino-2-methyl-5-diphosphomethylpyrimidine ⇌ PPi + Thiamine phosphate  (cytosol)

4. thiamin phosphatase, extracellular, EC 3.1.3.-, 3.1.3.2
   H2O + Thiamine phosphate → Phosphate + H+ + Thiamin  (cytosol)

5. ATP:thiamin pyrophosphotransferase, EC 2.7.6.2
   ATP + Thiamin → AMP + TPP  (cytosol)

6. ATP:4-methyl-5-(2-hydroxyethyl)-thiazole 2-phosphotransferase, EC 2.7.1.50
   ATP + 4-Methyl-5--2-hydroxyethyl-thiazole → ADP + 4-Methyl-5--2-phosphoethyl-thiazole  (cytosol)

7. 1-Deoxy-D-xylulose-5-phosphate pyruvate-lyase (carboxylating), EC 2.2.1.7
   Pyruvate + H+ + Glyceraldehyde3-phosphate → CO2 + 1-deoxy-D-xylulose5-phosphate  (cytosol)

8. L-cysteine:[ThiI] sulfurtransferase, EC 2.8.1.7
   L-Cysteine + C15811 ⇌ L-Alanine + C15812  (cytosol)